L-phenylalanine degradation in Streptomyces apricus

Class: Amino-acid degradation. Proteins placed by automatic annotation (unreviewed entries).

Sub-pathway: acetoacetate and fumarate from L-phenylalanine
Step 4 of 6: homogentisate 1,2-dioxygenase (EC 1.13.11.5). Genes: hmgA (FGF04_20835, A0A5B0AQQ3)
  homogentisate + O2 = 4-maleylacetoacetate + H(+) [RHEA:15449]

Not placed at a step:
Other members. Genes: fahA (FGF04_16505, A0A5B0B1P4)
